Lipoprotein biosynthesis (diacylglyceryl transfer) in Croceibacterium xixiisoli

Class: Protein modification. Proteins placed by automatic annotation (unreviewed entries).

Member: phosphatidylglycerol--prolipoprotein diacylglyceryl transferase (EC 2.5.1.145). Genes: lgt (GRI97_01580, A0A6I4TSU2)
  L-cysteinyl-[prolipoprotein] + a 1,2-diacyl-sn-glycero-3-phospho-(1'-sn-glycerol) = an S-1,2-diacyl-sn-glyceryl-L-cysteinyl-[prolipoprotein] + sn-glycerol 1-phosphate + H(+) [RHEA:56712]
